Lysine biosynthesis in Methanococcus maripaludis S2

Genome GCF_000011585.1 (Euryarchaeota); 8 of 12 orthologous groups present.

- MetL1, Aspartate kinase (COG0527; EC 2.7.2.4): MMP_RS05260 (WP_011170961.1, 468 aa)
- Asd, Aspartate-semialdehyde dehydrogenase (COG0136; EC 1.2.1.11): MMP_RS07160 (WP_011171335.1, 348 aa)
- DapA, 4-hydroxy-tetrahydrodipicolinate synthase (COG0329; EC 4.3.3.7): MMP_RS03035 (WP_011170520.1, 289 aa)
- DapB, 4-hydroxy-tetrahydrodipicolinate reductase (COG0289; EC 1.17.1.8): MMP_RS04790 (WP_011170867.1, 270 aa)
- DapF, Diaminopimelate epimerase (COG0253; EC 5.1.1.7): MMP_RS04760 (WP_011170861.1, 277 aa)
- LysA, Diaminopimelate decarboxylase (COG0019; EC 4.1.1.20): MMP_RS06180 (WP_011171144.1, 436 aa)
- ARO8, 2-aminoadipate aminotransferase (COG1167; EC 2.6.1.39): MMP_RS00540 (WP_011170040.1, 395 aa)
- LysX, LysW-2-aminoadipate ligase (COG0189; EC 6.3.2.43): MMP_RS00955 (WP_011170114.1, 285 aa), MMP_RS02315 (WP_011170380.1, 316 aa), MMP_RS03675 (WP_011170646.1, 292 aa), MMP_RS08225 (WP_011171544.1, 268 aa)
Not found in this genome: DapD (COG2171), AbgB (COG1473), Lys2b (COG3320), Saccharopine reductase (COG1748)
